Organism: Kalanchoe laxiflora
Source: KlaxifloraCyc enzyme list, placed on PMN pathways by enzyme name (computationally predicted pathway/genome database)

Steps:
1. α-D-glucose 6-phosphate <=> β-D-glucose 6-phosphate (EC 5.1.3.15; spontaneous)
   enzyme: D-glucose 6-phosphate 1-epimerase, encoded by Kalax.0775s0009, Kalax.0176s0011, Kalax.0713s0017, Kalax.0389s0025, Kalax.0110s0050, Kalax.0010s0256, Kalax.0790s0004, Kalax.0445s0046, Kalax.0464s0011, Kalax.0012s0125, Kalax.0192s0040, Kalax.0910s0014, Kalax.0510s0013, Kalax.0333s0038, Kalax.0263s0035, Kalax.0146s0024, Kalax.0621s0017, Kalax.0095s0039
2. UDP-α-D-glucose + diphosphate <=> α-D-glucopyranose 1-phosphate + UTP + H+ (EC 2.7.7.64, 2.7.7.9)
   no enzyme is linked to this step in the database
3. β-D-fructofuranose 6-phosphate <=> α-D-glucose 6-phosphate (EC 5.3.1.9)
   enzyme: glucose-6-phosphate isomerase, encoded by Kalax.0691s0010, Kalax.0103s0016, Kalax.0302s0035, Kalax.0133s0059, Kalax.0077s0084
4. D-glucopyranose 6-phosphate <=> α-D-glucopyranose 1-phosphate (EC 5.4.2.2)
   enzyme: phosphoglucomutase, encoded by Kalax.0214s0028, Kalax.0417s0009, Kalax.0271s0026, Kalax.0388s0006, Kalax.0131s0019, Kalax.0237s0046, Kalax.0267s0033, Kalax.0028s0177, Kalax.0058s0032, Kalax.0058s0042
5. H+ + α-D-glucopyranose 1-phosphate + ATP => ADP-α-D-glucose + diphosphate (EC 2.7.7.27)
   enzyme: glucose-1-phosphate adenylyltransferase, encoded by Kalax.0141s0058, Kalax.0022s0106, Kalax.0462s0027, Kalax.0177s0062, Kalax.1217s0004, Kalax.0044s0034, Kalax.0336s0041, Kalax.0040s0013, Kalax.0061s0073, Kalax.0402s0016, Kalax.0150s0029, Kalax.1221s0005, Kalax.0019s0025, Kalax.0002s0236
6. ADP-α-D-glucose + a (1→4)-α-D-glucan => ADP + a (1→4)-α-D-glucan (EC 2.4.1.21)
   enzyme: glycogen synthase, encoded by Kalax.0506s0007, Kalax.0310s0029, Kalax.0277s0009, Kalax.0482s0025, Kalax.0009s0292, Kalax.0053s0060, Kalax.0179s0058, Kalax.0042s0073, Kalax.0192s0010, Kalax.0019s0113, Kalax.0048s0060, Kalax.0249s0039, Kalax.0911s0013, Kalax.0559s0017
7. a (1→4)-α-D-glucan => a (1,6)-α-D-glucosyl-(1,4)-α-glucan (EC 2.4.1.18)
   enzyme: 1,4-alpha-glucan branching enzyme, encoded by Kalax.0420s0043, Kalax.0143s0049, Kalax.0063s0085, Kalax.0178s0062, Kalax.0178s0063, Kalax.0151s0043, Kalax.0187s0009
8. n (1,6)-α-D-glucosyl-(1,4)-α-glucan + n H2O => n maltooligosaccharide + n (1,6)-α-D-glucosyl-(1,4)-α-glucan (EC 3.2.1.68)
   enzyme: Isoamylase, encoded by Kalax.0332s0005, Kalax.0102s0056, Kalax.0041s0077, Kalax.1307s0006, Kalax.0301s0010, Kalax.0028s0030
9. n (1,6)-α-D-glucosyl-(1,4)-α-glucan => n amylopectin (location: chloroplast stroma)
   no enzyme is linked to this step in the database
10. ADP-α-D-glucose + n (1→4)-α-D-glucan => ADP + n α-amylose (EC 2.4.1.242)
   no enzyme is linked to this step in the database
   follows step 6
11. n α-amylose => n amylopectin (EC 2.4.1.18)
   no enzyme is linked to this step in the database
12. n amylopectin + α-amylose => n starch
   no enzyme is linked to this step in the database
   follows step 10, 9
13. sucrose + H2O => β-D-fructofuranose + D-glucopyranose (EC 3.2.1.26, 3.2.1.48)
   no enzyme is linked to this step in the database
14. D-glucopyranose + ATP => D-glucopyranose 6-phosphate + ADP + H+ (EC 2.7.1.1, 2.7.1.2)
   enzyme: hexokinase, encoded by Kalax.0156s0025, Kalax.0147s0017, Kalax.0586s0016, Kalax.0026s0070, Kalax.0079s0057, Kalax.0440s0006, Kalax.0183s0043, Kalax.0121s0047, Kalax.0096s0091, Kalax.0031s0139, Kalax.0203s0043, Kalax.0192s0045, Kalax.0575s0018, Kalax.0007s0201, Kalax.0181s0012, Kalax.0182s0068
   enzyme: glucokinase, encoded by Kalax.0685s0016
15. β-D-fructofuranose + ATP => H+ + β-D-fructofuranose 6-phosphate + ADP (EC 2.7.1.4)
   enzyme: fructokinase, encoded by Kalax.0156s0025, Kalax.0147s0017, Kalax.0084s0103, Kalax.0026s0070, Kalax.0175s0030, Kalax.0153s0006, Kalax.0153s0034, Kalax.0033s0083, Kalax.0033s0111, Kalax.0294s0038, Kalax.0009s0130, Kalax.0143s0023, Kalax.0229s0004, Kalax.0440s0006, Kalax.0685s0016, Kalax.0061s0088, Kalax.0183s0043, Kalax.0096s0091, Kalax.0398s0023, Kalax.0307s0032, Kalax.0206s0018, Kalax.0139s0014, Kalax.0181s0012, Kalax.0182s0068, Kalax.0199s0069
   follows step 13

Genes (107): Kalax.0775s0009, Kalax.0176s0011, Kalax.0713s0017, Kalax.0389s0025, Kalax.0110s0050, Kalax.0010s0256, Kalax.0790s0004, Kalax.0445s0046, Kalax.0464s0011, Kalax.0012s0125, Kalax.0192s0040, Kalax.0910s0014, Kalax.0510s0013, Kalax.0333s0038, Kalax.0263s0035, Kalax.0146s0024, Kalax.0621s0017, Kalax.0095s0039, Kalax.0691s0010, Kalax.0103s0016, Kalax.0302s0035, Kalax.0133s0059, Kalax.0077s0084, Kalax.0214s0028, Kalax.0417s0009, Kalax.0271s0026, Kalax.0388s0006, Kalax.0131s0019, Kalax.0237s0046, Kalax.0267s0033, Kalax.0028s0177, Kalax.0058s0032, Kalax.0058s0042, Kalax.0141s0058, Kalax.0022s0106, Kalax.0462s0027, Kalax.0177s0062, Kalax.1217s0004, Kalax.0044s0034, Kalax.0336s0041, Kalax.0040s0013, Kalax.0061s0073, Kalax.0402s0016, Kalax.0150s0029, Kalax.1221s0005, Kalax.0019s0025, Kalax.0002s0236, Kalax.0506s0007, Kalax.0310s0029, Kalax.0277s0009, Kalax.0482s0025, Kalax.0009s0292, Kalax.0053s0060, Kalax.0179s0058, Kalax.0042s0073, Kalax.0192s0010, Kalax.0019s0113, Kalax.0048s0060, Kalax.0249s0039, Kalax.0911s0013, Kalax.0559s0017, Kalax.0420s0043, Kalax.0143s0049, Kalax.0063s0085, Kalax.0178s0062, Kalax.0178s0063, Kalax.0151s0043, Kalax.0187s0009, Kalax.0332s0005, Kalax.0102s0056, Kalax.0041s0077, Kalax.1307s0006, Kalax.0301s0010, Kalax.0028s0030, Kalax.0156s0025, Kalax.0147s0017, Kalax.0586s0016, Kalax.0026s0070, Kalax.0079s0057, Kalax.0440s0006, Kalax.0685s0016, Kalax.0183s0043, Kalax.0121s0047, Kalax.0096s0091, Kalax.0031s0139, Kalax.0203s0043, Kalax.0192s0045, Kalax.0575s0018, Kalax.0007s0201, Kalax.0181s0012, Kalax.0182s0068, Kalax.0084s0103, Kalax.0175s0030, Kalax.0153s0006, Kalax.0153s0034, Kalax.0033s0083, Kalax.0033s0111, Kalax.0294s0038, Kalax.0009s0130, Kalax.0143s0023, Kalax.0229s0004, Kalax.0061s0088, Kalax.0398s0023, Kalax.0307s0032, Kalax.0206s0018, Kalax.0139s0014, Kalax.0199s0069

The pathway described above is: superpathway of sucrose and starch metabolism I (non-photosynthetic tissue)

Identifier: PWYQT-4466
Sub-pathways: starch biosynthesis; sucrose degradation III (sucrose invertase)
Evidence in the reference record: computational
